Nucleotide salvage pathway in Providencia sneebia DSM 19967
Subsystem of AGORA2 Providencia sneebia DSM 19967, a genome-scale metabolic model of Providencia sneebia DSM 19967, version 2.01. It holds 4 reactions and 4 genes.
Reactions are grouped by the subsystem they have in other AGORA2 strains.

1. Adenine Phosphoribosyltransferase (ADPT), EC 2.4.2.7, 2.4.2.8
   Adenine + 5-Phospho-alpha-D-ribose 1-diphosphate → AMP + Diphosphate  (cytoplasm)
   Genes: OO7_RS13520

2. Guanine Phosphoribosyltransferase (GUAPRT), EC 2.4.2.22, 2.4.2.7, 2.4.2.8
   Guanine + 5-Phospho-alpha-D-ribose 1-diphosphate → GMP + Diphosphate  (cytoplasm)
   Genes: OO7_RS13715 or OO7_RS05440

3. Hypoxanthine Phosphoribosyltransferase (Hypoxanthine) (HXPRT), EC 2.4.2.8
   Hypoxanthine + 5-Phospho-alpha-D-ribose 1-diphosphate → IMP + Diphosphate  (cytoplasm)
   Genes: OO7_RS13715

4. uracil phosphoribosyltransferase (UPPRT), EC 2.4.2.9
   5-Phospho-alpha-D-ribose 1-diphosphate + uracil → Diphosphate + UMP  (cytoplasm)
   Genes: OO7_RS10220 and unknown gene

Genes: OO7_RS13520, OO7_RS13715, OO7_RS05440, OO7_RS10220